RNA biosynthesis > RNA polymerase II-dependent transcription > transcription initiation > TFIIf basal transcription factor heterodimer
Quercus lobata, MapMan bin assignment (PLAZA 5.0)

Identifier: 15.3.3.4
Parent bin: RNA biosynthesis > RNA polymerase II-dependent transcription > transcription initiation
Child terms with annotated genes: RNA biosynthesis > RNA polymerase II-dependent transcription > transcription initiation > TFIIf basal transcription factor heterodimer > subunit alpha (2); RNA biosynthesis > RNA polymerase II-dependent transcription > transcription initiation > TFIIf basal transcription factor heterodimer > subunit beta (2)

RNA biosynthesis > RNA polymerase II-dependent transcription > transcription initiation > TFIIf basal transcription factor heterodimer > subunit alpha (2):
- QL09p006300
- RAP74 (transcription initiation factor IIF subunit alpha RAP74)

RNA biosynthesis > RNA polymerase II-dependent transcription > transcription initiation > TFIIf basal transcription factor heterodimer > subunit beta (2):
LOC115974426, LOC115956619
